Pathway: Monobactam biosynthesis - Methylomonas sp. LW13
KEGG pathway metl00261
Organism: Methylomonas sp. LW13 (Prokaryotes > Bacteria > other Gammaproteobacteria > Methylomonas)
Genes are placed on KEGG's reference pathway by orthology. The organism may not use every step.
Class: Metabolism > Biosynthesis of other secondary metabolites

Monobactams are beta-lactam antibiotics containing a monocyclic beta-lactam nucleus, which is structurally different from penicillin and cephalosporin core structures with another fused ring. This diagram shows biosynthesis of nocardicin A, a naturally occurring monobactam, via the pentapeptide formed by condensation of L-4-hydroxyphenylglycine (L-pHPG), L-arginine and L-serine. Other naturally occurring monobactams are also shown but the biosynthetic pathway is not yet fully characterized. Sulfazecin and other 3-aminomonobactamic acid derivatives are derived from serine or threonine, and tabtoxinine-beta-lactam is a phytotoxin. Aztreonam, a synthetic monobactam originally isolated as SQ 26,180 from Chromobacterium violaceum, is the first clinically used monobactam.

Reactions
L-Aspartate => 4-Phospho-L-aspartate. ATP + L-Aspartate <=> ADP + 4-Phospho-L-aspartate (R00480, EC 2.7.2.4). Catalysed by aspartate kinase: U737_07640.
Sulfate => Adenylyl sulfate. ATP + Sulfate <=> Diphosphate + Adenylyl sulfate (R00529, EC 2.7.7.4). Catalysed by sulfate adenylyltransferase subunit 1: cysN (U737_03715); sulfate adenylyltransferase subunit 2: cysD (U737_03735).
Pyruvate + L-Aspartate 4-semialdehyde => (2S,4S)-4-Hydroxy-2,3,4,5-tetrahydrodipicolinate. L-Aspartate 4-semialdehyde + Pyruvate <=> (2S,4S)-4-Hydroxy-2,3,4,5-tetrahydrodipicolinate + H2O (R10147, EC 4.3.3.7). Catalysed by 4-hydroxy-tetrahydrodipicolinate synthase: U737_14590.
(2S,4S)-4-Hydroxy-2,3,4,5-tetrahydrodipicolinate => 2,3,4,5-Tetrahydrodipicolinate. 2,3,4,5-Tetrahydrodipicolinate + NAD+ + H2O <=> (2S,4S)-4-Hydroxy-2,3,4,5-tetrahydrodipicolinate + NADH + H+ (R04198, EC 1.17.1.8). Catalysed by 4-hydroxy-tetrahydrodipicolinate reductase: U737_17750.
(2S,4S)-4-Hydroxy-2,3,4,5-tetrahydrodipicolinate => 2,3,4,5-Tetrahydrodipicolinate. 2,3,4,5-Tetrahydrodipicolinate + NADP+ + H2O <=> (2S,4S)-4-Hydroxy-2,3,4,5-tetrahydrodipicolinate + NADPH + H+ (R04199, EC 1.17.1.8). Catalysed by 4-hydroxy-tetrahydrodipicolinate reductase: U737_17750.

Other genes on the map
U737_19855: aspartate-semialdehyde dehydrogenase [K00133; EC 1.2.1.11]
